Organism: Aeromicrobium terrae. Proteins placed by automatic annotation (unreviewed entries).

Sub-pathway: NH(3) and pyruvate from L-alanine
Step 1 of 1: alanine dehydrogenase (EC 1.4.1.1). Genes: ald (FHP06_08030, A0A5C8NJZ8)
  L-alanine + NAD(+) + H2O = pyruvate + NH4(+) + NADH + H(+) [RHEA:18405]

Pathway: L-alanine degradation via dehydrogenase pathway (amino-acid degradation) in Aeromicrobium terrae.
